Bacterial secretion system - Simonsiella muelleri
KEGG pathway smur03070
Organism: Simonsiella muelleri (Prokaryotes > Bacteria > Betaproteobacteria > Simonsiella)
The steps and any description are KEGG's general ones. This genome's genes are matched to them by orthology.
Class: Environmental Information Processing > Membrane transport

Gram-negative bacteria secrete a wide range of proteins whose functions include biogenesis of organelles, such as pilli and flagella, nutrient acquisition, virulence, and efflux of drugs and other toxins. Six distinct secretion systems have been shown to mediate protein export through the inner and outer membranes of Gram-negative bacteria. These pathways are highly conserved throughout the Gram-negative bacterial species. In Gram-positive bacteria, secreted proteins are commonly translocated across the single membrane by the Sec pathway or the two-arginine (Tat) pathway.

## Genes
  BWP33_05895: protein-export membrane protein SecD [K03072]
  BWP33_05900: protein-export membrane protein SecF [K03074]
  BWP33_11405: preprotein translocase subunit SecE [K03073]
  BWP33_11645: preprotein translocase subunit SecY [K03076]
  BWP33_05890: preprotein translocase subunit YajC [K03210]
  BWP33_03635: membrane protein insertase YidC [K03217]
  BWP33_11740: preprotein translocase subunit SecA [K03070; EC 7.4.2.8]
  BWP33_02980: signal recognition particle-docking protein FtsY [K03110]
  BWP33_03380: protein-export chaperone SecB [K03071]
  BWP33_03920: signal recognition particle protein [K03106; EC 3.6.5.4]
  BWP33_04405: Sec-independent protein translocase TatA [K03116]
  BWP33_04400: twin arginine-targeting protein translocase TatB [K03117]
  BWP33_04395: twin arginine-targeting protein translocase TatC [K03118]
  BWP33_00575: hypothetical protein [K11017]
  BWP33_00590: hypothetical protein [K11016]
  BWP33_03810: transglycosylase SLT domain protein [K03194]
  BWP33_03820: hypothetical protein [K03198]
  BWP33_03830: hypothetical protein [K03200]
  BWP33_03870: conjugal transfer protein [K03204]
  BWP33_03835: hypothetical protein [K03201]
  BWP33_03865: type VI secretion protein [K03203]
  BWP33_03875: conjugal transfer protein TrbI [K03195]
  BWP33_03825: conjugal transfer protein [K03199; EC 7.4.2.8]
  BWP33_12265: type IV secretory system conjugative DNA transfer family protein [K03205; EC 7.4.2.8]
